Organism: Arabis alpina
Source: PlantRegMap
Method: promoter motif matches that lie in conserved elements or pass the FunTFBS conservation filter

Targets with a functional binding site (FunTFBS) (146):
AALP_AA1G035600 AALP_AA1G117400 AALP_AA1G133400 AALP_AA1G135200 AALP_AA1G147100 AALP_AA1G195300 AALP_AA1G200200 AALP_AA1G213500 AALP_AA1G228200 AALP_AA1G261200 AALP_AA1G261800 AALP_AA1G291500 AALP_AA1G324800 AALP_AA1G349100 AALP_AA2G011400 AALP_AA2G102500 AALP_AA2G102600 AALP_AA2G131100 AALP_AA2G135600 AALP_AA2G135700 AALP_AA2G177700 AALP_AA2G185300 AALP_AA2G190400 AALP_AA2G194100 AALP_AA2G194200
AALP_AA2G194400 AALP_AA2G198900 AALP_AA2G216800 AALP_AA2G224400 AALP_AA2G241100 AALP_AA2G248300 AALP_AA3G025700 AALP_AA3G025800 AALP_AA3G073500 AALP_AA3G094100 AALP_AA3G094200 AALP_AA3G097200 AALP_AA3G114500 AALP_AA3G116800 AALP_AA3G117100 AALP_AA3G133500 AALP_AA3G196300 AALP_AA3G204900 AALP_AA3G224600 AALP_AA3G234400 AALP_AA3G246000 AALP_AA3G277900 AALP_AA3G293700 AALP_AA4G004700 AALP_AA4G010800
AALP_AA4G113800 AALP_AA4G147100 AALP_AA4G147200 AALP_AA4G152400 AALP_AA4G162100 AALP_AA4G182600 AALP_AA4G190000 AALP_AA4G199400 AALP_AA4G200500 AALP_AA4G213200 AALP_AA4G216800 AALP_AA4G240400 AALP_AA4G247000 AALP_AA4G248400 AALP_AA4G248700 AALP_AA4G248800 AALP_AA4G272400 AALP_AA5G027200 AALP_AA5G029700 AALP_AA5G042900 AALP_AA5G056600 AALP_AA5G073000 AALP_AA5G122800 AALP_AA5G141300 AALP_AA5G168200
AALP_AA5G172900 AALP_AA5G181100 AALP_AA5G188700 AALP_AA5G201600 AALP_AA5G201800 AALP_AA5G201900 AALP_AA5G209200 AALP_AA5G229900 AALP_AA5G237100 AALP_AA5G258900 AALP_AA5G270000 AALP_AA5G272700 AALP_AA5G287900 AALP_AA5G288000 AALP_AA5G289000 AALP_AA6G010400 AALP_AA6G014700 AALP_AA6G059400 AALP_AA6G067300 AALP_AA6G101800 AALP_AA6G108800 AALP_AA6G113300 AALP_AA6G119600 AALP_AA6G156400 AALP_AA6G212200
AALP_AA6G243000 AALP_AA6G351500 AALP_AA7G079000 AALP_AA7G161600 AALP_AA7G185900 AALP_AA7G218200 AALP_AA7G236000 AALP_AA7G260100 AALP_AA7G277100 AALP_AA7G277600 AALP_AA8G011500 AALP_AA8G013900 AALP_AA8G047900 AALP_AA8G048000 AALP_AA8G073500 AALP_AA8G096700 AALP_AA8G097300 AALP_AA8G109400 AALP_AA8G114500 AALP_AA8G127600 AALP_AA8G131400 AALP_AA8G137800 AALP_AA8G174300 AALP_AA8G207100 AALP_AA8G244000
AALP_AA8G257400 AALP_AA8G257500 AALP_AA8G278700 AALP_AA8G292800 AALP_AA8G307600 AALP_AA8G307700 AALP_AA8G330500 AALP_AA8G366300 AALP_AA8G382900 AALP_AA8G408400 AALP_AA8G408500 AALP_AA8G422400 AALP_AA8G428300 AALP_AA8G433100 AALP_AA8G455300 AALP_AA8G456700 AALP_AA8G514100 AALP_AAs45595U000100 AALP_AAs58827U000200 AALP_AAs74153U000100 LIP1

Targets with a motif in a conserved element (245):
AALP_AA1G005000, AALP_AA1G007200, AALP_AA1G015300, AALP_AA1G016800, AALP_AA1G023000, AALP_AA1G049300, AALP_AA1G069400, AALP_AA1G071700, AALP_AA1G102200, AALP_AA1G121000, AALP_AA1G125200, AALP_AA1G125300, AALP_AA1G160500, AALP_AA1G169300, AALP_AA1G171500, AALP_AA1G175600, AALP_AA1G177600, AALP_AA1G192600, AALP_AA1G198400, AALP_AA1G210800, AALP_AA1G225900, AALP_AA1G226800, AALP_AA1G239200, AALP_AA1G250300, AALP_AA1G312300,
AALP_AA1G330200, AALP_AA1G339800, AALP_AA1G339900, AALP_AA1G348900, AALP_AA2G006400, AALP_AA2G022600, AALP_AA2G024900, AALP_AA2G041600, AALP_AA2G055200, AALP_AA2G068900, AALP_AA2G069300, AALP_AA2G073300, AALP_AA2G074700, AALP_AA2G094400, AALP_AA2G119200, AALP_AA2G165000, AALP_AA2G174800, AALP_AA2G178400, AALP_AA2G191600, AALP_AA2G200500, AALP_AA2G222400, AALP_AA2G235800, AALP_AA2G248700, AALP_AA2G249000, AALP_AA2G251000,
AALP_AA2G255000, AALP_AA2G257200, AALP_AA3G000100, AALP_AA3G036600, AALP_AA3G043300, AALP_AA3G045900, AALP_AA3G054600, AALP_AA3G079700, AALP_AA3G086300, AALP_AA3G087800, AALP_AA3G115600, AALP_AA3G123500, AALP_AA3G123600, AALP_AA3G175600, AALP_AA3G178700, AALP_AA3G190200, AALP_AA3G193100, AALP_AA3G201700, AALP_AA3G211800, AALP_AA3G213100, AALP_AA3G218800, AALP_AA3G233500, AALP_AA3G246800, AALP_AA3G262100, AALP_AA3G262200,
AALP_AA3G283300, AALP_AA3G289800, AALP_AA3G314900, AALP_AA3G355000, AALP_AA3G360800, AALP_AA3G360900, AALP_AA4G002100, AALP_AA4G039100, AALP_AA4G062200, AALP_AA4G112300, AALP_AA4G115400, AALP_AA4G127500, AALP_AA4G140000, AALP_AA4G148200, AALP_AA4G158300, AALP_AA4G163500, AALP_AA4G180000, AALP_AA4G189600, AALP_AA4G193500, AALP_AA4G193900, AALP_AA4G205200, AALP_AA4G209900, AALP_AA4G236500, AALP_AA4G246800, AALP_AA4G251300,
AALP_AA4G256600, AALP_AA5G007500, AALP_AA5G017000, AALP_AA5G025000, AALP_AA5G039200, AALP_AA5G064400, AALP_AA5G091200, AALP_AA5G091700, AALP_AA5G097900, AALP_AA5G108500, AALP_AA5G109100, AALP_AA5G123400, AALP_AA5G126100, AALP_AA5G126200, AALP_AA5G208700, AALP_AA5G210500, AALP_AA5G210900, AALP_AA5G216800, AALP_AA5G230300, AALP_AA5G234800, AALP_AA5G243000, AALP_AA5G251800, AALP_AA5G262800, AALP_AA5G268700, AALP_AA5G272200,
AALP_AA5G282500, AALP_AA5G288500, AALP_AA5G288600, AALP_AA5G293600, AALP_AA6G000600, AALP_AA6G000700, AALP_AA6G003500, AALP_AA6G004700, AALP_AA6G032500, AALP_AA6G032600, AALP_AA6G040000, AALP_AA6G040100, AALP_AA6G040200, AALP_AA6G094900, AALP_AA6G095900, AALP_AA6G192700, AALP_AA6G194900, AALP_AA6G200700, AALP_AA6G213100, AALP_AA6G243700, AALP_AA6G269500, AALP_AA6G300600, AALP_AA6G314100, AALP_AA7G043400, AALP_AA7G083500,
AALP_AA7G098800, AALP_AA7G118800, AALP_AA7G118900, AALP_AA7G130000, AALP_AA7G147000, AALP_AA7G164300, AALP_AA7G168300, AALP_AA7G195300, AALP_AA7G227800, AALP_AA7G235400, AALP_AA7G237300, AALP_AA7G247700, AALP_AA7G248700, AALP_AA7G259700, AALP_AA7G262600, AALP_AA8G022800, AALP_AA8G038800, AALP_AA8G079500, AALP_AA8G082500, AALP_AA8G084000, AALP_AA8G099400, AALP_AA8G101900, AALP_AA8G102000, AALP_AA8G102400, AALP_AA8G105900,
AALP_AA8G121000, AALP_AA8G122500, AALP_AA8G124900, AALP_AA8G125200, AALP_AA8G126200, AALP_AA8G133400, AALP_AA8G148200, AALP_AA8G148300, AALP_AA8G149100, AALP_AA8G172800, AALP_AA8G177500, AALP_AA8G208700, AALP_AA8G211000, AALP_AA8G228300, AALP_AA8G237000, AALP_AA8G249400, AALP_AA8G249600, AALP_AA8G250900, AALP_AA8G251000, AALP_AA8G252200, AALP_AA8G284000, AALP_AA8G311800, AALP_AA8G314600, AALP_AA8G322700, AALP_AA8G323800,
AALP_AA8G342100, AALP_AA8G365500, AALP_AA8G372100, AALP_AA8G372200, AALP_AA8G375100, AALP_AA8G375200, AALP_AA8G386400, AALP_AA8G387300, AALP_AA8G392100, AALP_AA8G398100, AALP_AA8G411400, AALP_AA8G411500, AALP_AA8G416800, AALP_AA8G429500, AALP_AA8G431000, AALP_AA8G431600, AALP_AA8G432000, AALP_AA8G437700, AALP_AA8G447200, AALP_AA8G451600, AALP_AA8G459200, AALP_AA8G467400, AALP_AA8G468600, AALP_AA8G489200, AALP_AA8G489300,
AALP_AA8G493200, AALP_AA8G493300, AALP_AA8G493800, AALP_AA8G494400, AALP_AA8G499900, AALP_AA8G501400, AALP_AA8G515900, AALP_AAs39140U000300, AALP_AAs39140U000400, AALP_AAs39140U000500, AALP_AAs41566U000100, AALP_AAs42083U000100, AALP_AAs44396U000200, AALP_AAs65441U000100, AALP_AAs65934U000800, AALP_AAs66747U001500, AALP_AAs66918U001300, AALP_AAs69873U000100, AALP_AAs74153U000300, COQ6

Regulon: AALP_AA5G016700 targets
